# Lipoic acid metabolism - Janthinobacterium rivuli
KEGG pathway jri00785
Organism: Janthinobacterium rivuli (Prokaryotes > Bacteria > Betaproteobacteria > Janthinobacterium)
The steps and any description are KEGG's general ones. This genome's genes are matched to them by orthology.
Class: Metabolism > Metabolism of cofactors and vitamins

Pyruvate oxidation, pyruvate => acetyl-CoA (module M00307, complete in this genome)
1. Pyruvate + Thiamin diphosphate => 2-(alpha-Hydroxyethyl)thiamine diphosphate. Pyruvate + Thiamin diphosphate <=> 2-(alpha-Hydroxyethyl)thiamine diphosphate + CO2 (R00014, EC 1.2.4.1). Catalysed by pyruvate dehydrogenase E1 component: aceE (P9875_18785), aceE (P9875_24565).
2. 2-(alpha-Hydroxyethyl)thiamine diphosphate + Enzyme N6-(lipoyl)lysine <=> [Dihydrolipoyllysine-residue acetyltransferase] S-acetyldihydrolipoyllysine + Thiamin diphosphate (R03270, EC 1.2.4.1). Catalysed by pyruvate dehydrogenase E1 component: aceE.
3. [Dihydrolipoyllysine-residue acetyltransferase] S-acetyldihydrolipoyllysine => Acetyl-CoA + Enzyme N6-(dihydrolipoyl)lysine. Acetyl-CoA + Enzyme N6-(dihydrolipoyl)lysine <=> CoA + [Dihydrolipoyllysine-residue acetyltransferase] S-acetyldihydrolipoyllysine (R02569, EC 2.3.1.12). Catalysed by pyruvate dehydrogenase E2 component (dihydrolipoyllysine-residue acetyltransferase): aceF (P9875_24560).
Alternative to steps 1-3: Pyruvate => Acetyl-CoA. Pyruvate + CoA + NAD+ <=> Acetyl-CoA + CO2 + NADH + H+ (R00209, EC 1.2.1.104). Catalysed by pyruvate dehydrogenase E1 component: aceE; dihydrolipoyl dehydrogenase: P9875_00485, lpdA (P9875_22080), lpdA (P9875_24555); pyruvate dehydrogenase E2 component (dihydrolipoyllysine-residue acetyltransferase): aceF.
4. Enzyme N6-(dihydrolipoyl)lysine <=> Enzyme N6-(lipoyl)lysine. Enzyme N6-(dihydrolipoyl)lysine + NAD+ <=> Enzyme N6-(lipoyl)lysine + NADH + H+ (R07618, EC 1.8.1.4). Catalysed by dihydrolipoyl dehydrogenase: P9875_00485, lpdA.

Lipoic acid biosynthesis, plants and bacteria, octanoyl-ACP => dihydrolipoyl-E2/H (module M00881, complete in this genome)
1. Octanoyl-[acp] => [Lipoyl-carrier protein E2]-N6-octanoyl-L-lysine. Octanoyl-[acp] + Lipoyl-carrier protein E2 <=> [Lipoyl-carrier protein E2]-N6-octanoyl-L-lysine + Acyl-carrier protein (R12427, EC 2.3.1.181). Catalysed by lipoyl(octanoyl) transferase: lipB (P9875_01115).
2. [Lipoyl-carrier protein E2]-N6-octanoyl-L-lysine => Enzyme N6-(dihydrolipoyl)lysine. [Lipoyl-carrier protein E2]-N6-octanoyl-L-lysine + [Fe-S] cluster scaffold protein carrying a [4Fe-4S]2+ cluster + 2 S-Adenosyl-L-methionine + 2 Reduced [2Fe-2S] ferredoxin + 8 H+ <=> Enzyme N6-(dihydrolipoyl)lysine + [Fe-S] cluster scaffold protein + 2 Hydrogen sulfide + 4 Fe2+ + 2 L-Methionine + 2 5'-Deoxyadenosine + 2 Oxidized [2Fe-2S] ferredoxin (R12423, EC 2.8.1.8). Catalysed by lipoyl synthase: lipA (P9875_01110).
3. From the substrate of step 1: Octanoyl-[acp] => [Glycine cleavage system H]-N6-octanoyl-L-lysine. Octanoyl-[acp] + Glycine cleavage system H <=> [Glycine cleavage system H]-N6-octanoyl-L-lysine + Acyl-carrier protein (R12428, EC 2.3.1.181). Catalysed by lipoyl(octanoyl) transferase: lipB.
4. [Glycine cleavage system H]-N6-octanoyl-L-lysine => Dihydrolipoylprotein. [Glycine cleavage system H]-N6-octanoyl-L-lysine + [Fe-S] cluster scaffold protein carrying a [4Fe-4S]2+ cluster + 2 S-Adenosyl-L-methionine + 2 Reduced [2Fe-2S] ferredoxin + 8 H+ <=> Dihydrolipoylprotein + [Fe-S] cluster scaffold protein + 2 Hydrogen sulfide + 4 Fe2+ + 2 L-Methionine + 2 5'-Deoxyadenosine + 2 Oxidized [2Fe-2S] ferredoxin (R12424, EC 2.8.1.8). Catalysed by lipoyl synthase: lipA.

Glycine cleavage system (module M00621, complete in this genome)
1. Glycine + Lipoylprotein <=> [Protein]-S8-aminomethyldihydrolipoyllysine + CO2 (R03425, EC 1.4.4.2). Catalysed by glycine cleavage system P protein (glycine dehydrogenase): gcvP (P9875_13830).
2. [Protein]-S8-aminomethyldihydrolipoyllysine + Tetrahydrofolate <=> Dihydrolipoylprotein + 5,10-Methylenetetrahydrofolate + Ammonia (R04125, EC 2.1.2.10). Catalysed by glycine cleavage system T protein (aminomethyltransferase): gcvT (P9875_13840).
3. Dihydrolipoylprotein <=> Lipoylprotein. Dihydrolipoylprotein + NAD+ <=> Lipoylprotein + NADH + H+ (R03815, EC 1.8.1.4). Catalysed by dihydrolipoyl dehydrogenase: P9875_00485, lpdA.
4. From the substrate of step 2: Glycine + Tetrahydrofolate => Ammonia + 5,10-Methylenetetrahydrofolate. Glycine + Tetrahydrofolate + NAD+ <=> 5,10-Methylenetetrahydrofolate + Ammonia + CO2 + NADH + H+ (R01221, EC 1.4.1.27). Catalysed by glycine cleavage system P protein (glycine dehydrogenase): gcvP; dihydrolipoyl dehydrogenase: P9875_00485, lpdA; glycine cleavage system T protein (aminomethyltransferase): gcvT; glycine cleavage system H protein: gcvH (P9875_13835).

Further reactions
2-Oxoglutarate + Thiamin diphosphate => 3-Carboxy-1-hydroxypropyl-ThPP. 2-Oxoglutarate + Thiamin diphosphate <=> 3-Carboxy-1-hydroxypropyl-ThPP + CO2 (R00621, EC 1.2.4.2). Catalysed by 2-oxoglutarate dehydrogenase E1 component: P9875_22095.
3-Carboxy-1-hydroxypropyl-ThPP + Enzyme N6-(lipoyl)lysine <=> [Dihydrolipoyllysine-residue succinyltransferase] S-succinyldihydrolipoyllysine + Thiamin diphosphate (R03316, EC 1.2.4.2). Catalysed by 2-oxoglutarate dehydrogenase E1 component: P9875_22095.
[Dihydrolipoyllysine-residue succinyltransferase] S-glutaryldihydrolipoyllysine => Enzyme N6-(dihydrolipoyl)lysine + Glutaryl-CoA. Glutaryl-CoA + Enzyme N6-(dihydrolipoyl)lysine <=> CoA + [Dihydrolipoyllysine-residue succinyltransferase] S-glutaryldihydrolipoyllysine (R02571, EC 2.3.1.61). Catalysed by 2-oxoglutarate dehydrogenase E2 component (dihydrolipoamide succinyltransferase): odhB (P9875_22090).
[Dihydrolipoyllysine-residue succinyltransferase] S-succinyldihydrolipoyllysine => Succinyl-CoA + Enzyme N6-(dihydrolipoyl)lysine. Succinyl-CoA + Enzyme N6-(dihydrolipoyl)lysine <=> CoA + [Dihydrolipoyllysine-residue succinyltransferase] S-succinyldihydrolipoyllysine (R02570, EC 2.3.1.61). Catalysed by 2-oxoglutarate dehydrogenase E2 component (dihydrolipoamide succinyltransferase): odhB.

Modules complete in this genome
Glycine cleavage system (M00621)
Pyruvate oxidation, pyruvate => acetyl-CoA (M00307)
Lipoic acid biosynthesis, plants and bacteria, octanoyl-ACP => dihydrolipoyl-E2/H (M00881)
